Organism: Oryza alta
Source: MapMan bin assignment (PLAZA 5.0)

Genes assigned to this bin (2):
- GWHGAZTO019538
- GWHGAZTO071216

MapMan bin: Cell cycle organisation > mitosis and meiosis > chromosome segregation > kinetochore proteins > center kinetochore protein (Mis12)
Identifier: 13.3.2.3.3
Parent bin: Cell cycle organisation > mitosis and meiosis > chromosome segregation > kinetochore proteins
